Organism: Flavisolibacter ginsenosidimutans. Proteins placed by automatic annotation (unreviewed entries).

Member: cytochrome-c oxidase (EC 7.1.1.9). Genes: ctaD (FSB75_00590, A0A5B8UD91)
  4 Fe(II)-[cytochrome c] + O2 + 8 H(+)(in) = 4 Fe(III)-[cytochrome c] + 2 H2O + 4 H(+)(out) [RHEA:11436]

Pathway: oxidative phosphorylation (energy metabolism) in Flavisolibacter ginsenosidimutans.
